A KEGG organism pathway
Organism: Agrobacterium vitis VAT03-9 (Prokaryotes > Bacteria > Alphaproteobacteria > Agrobacterium)
Genes are placed on KEGG's reference pathway by orthology. The organism may not use every step.

## Reaction sequence 1 (genes listed for only part of it)
1. L-Glutamate => 4-Aminobutanoate. Reaction R00261. No gene is listed for this step.
2. 4-Aminobutanoate <=> Succinate semialdehyde. 4-Aminobutanoate + 2-Oxoglutarate <=> Succinate semialdehyde + L-Glutamate (R01648, EC 2.6.1.19). Catalysed by 4-aminobutyrate aminotransferase: gabT (RvVAT039_pl02500); 4-aminobutyrate aminotransferase / (S)-3-amino-2-methylpropionate transaminase / 5-aminovalerate transaminase: RvVAT039_38860.
3. Succinate semialdehyde => Succinate. Succinate semialdehyde + NAD+ + H2O <=> Succinate + NADH + H+ (R00713, EC 1.2.1.16). Catalysed by succinate-semialdehyde dehydrogenase / glutarate-semialdehyde dehydrogenase: RvVAT039_41690, RvVAT039_42720, RvVAT039_pl10860. Alternatively: Succinate semialdehyde + NADP+ + H2O <=> Succinate + NADPH + H+ (R00714, EC 1.2.1.16, 1.2.1.79). Catalysed by succinate-semialdehyde dehydrogenase / glutarate-semialdehyde dehydrogenase: RvVAT039_41690, RvVAT039_42720, RvVAT039_pl10860.

## Reaction sequence 2 (genes listed for only part of it)
1. Acetyl-CoA <=> Acetoacetyl-CoA. 2 Acetyl-CoA <=> CoA + Acetoacetyl-CoA (R00238, EC 2.3.1.9). Catalysed by acetyl-CoA C-acetyltransferase: phbA (RvVAT039_16200), RvVAT039_21160, RvVAT039_pl00400.
2. Acetoacetyl-CoA + Acetyl-CoA => (S)-3-Hydroxy-3-methylglutaryl-CoA. Reaction R01978. No gene is listed for this step.
3. (S)-3-Hydroxy-3-methylglutaryl-CoA => Acetoacetate + Acetyl-CoA. (S)-3-Hydroxy-3-methylglutaryl-CoA <=> Acetyl-CoA + Acetoacetate (R01360, EC 4.1.3.4). Catalysed by hydroxymethylglutaryl-CoA lyase: RvVAT039_pl02480.
4. Acetoacetate <=> (R)-3-Hydroxybutanoate. (R)-3-Hydroxybutanoate + NAD+ <=> Acetoacetate + NADH + H+ (R01361, EC 1.1.1.30). Catalysed by 3-hydroxybutyrate dehydrogenase: bdhA (RvVAT039_06760).
5. From the product of step 3: Acetoacetate => Acetone. Reaction R01366. No gene is listed for this step.

## Further reactions
* Acetoacetate <=> Acetoacetyl-CoA. Succinyl-CoA + Acetoacetate <=> Succinate + Acetoacetyl-CoA (R00410, EC 2.8.3.5). Catalysed by 3-oxoacid CoA-transferase subunit A: RvVAT039_38130; 3-oxoacid CoA-transferase subunit B: RvVAT039_38140.
* Succinate <=> Fumarate. Quinone + Succinate <=> Hydroquinone + Fumarate (R02164, EC 1.3.5.1). Catalysed by succinate dehydrogenase flavoprotein subunit: sdhA (RvVAT039_14560); succinate dehydrogenase iron-sulfur subunit: sdhB (RvVAT039_14550); succinate dehydrogenase membrane anchor subunit: sdhD (RvVAT039_14570).
* (R)-Malate <=> Pyruvate. (R)-Malate + NAD+ <=> Pyruvate + CO2 + NADH + H+ (R00215, EC 1.1.1.83). Catalysed by tartrate dehydrogenase/decarboxylase / D-malate dehydrogenase: ttuC (RvVAT039_pl08840).
* Pyruvate => (S)-2-Acetolactate. (S)-2-Acetolactate + CO2 <=> 2 Pyruvate (R00226, EC 2.2.1.6). Catalysed by acetolactate synthase I/II/III large subunit: ilvI (RvVAT039_02840), iivG (RvVAT039_03840); acetolactate synthase I/III small subunit: ilvH (RvVAT039_02830).
* (R)-Acetoin <=> (R,R)-Butane-2,3-diol. (R,R)-Butane-2,3-diol + NAD+ <=> (R)-Acetoin + NADH + H+ (R02946, EC 1.1.1.4). Catalysed by (R,R)-butanediol dehydrogenase / meso-butanediol dehydrogenase / diacetyl reductase: RvVAT039_pl02170.
* Diacetyl => (R)-Acetoin. (R)-Acetoin + NAD+ <=> Diacetyl + NADH + H+ (R02855, EC 1.1.1.303). Catalysed by (R,R)-butanediol dehydrogenase / meso-butanediol dehydrogenase / diacetyl reductase: RvVAT039_pl02170.
* Crotonoyl-CoA <=> (S)-3-Hydroxybutanoyl-CoA. (S)-3-Hydroxybutanoyl-CoA <=> Crotonoyl-CoA + H2O (R03026, EC 4.2.1.17). Catalysed by 3-hydroxyacyl-CoA dehydrogenase / enoyl-CoA hydratase / 3-hydroxybutyryl-CoA epimerase: fadB (RvVAT039_21150).
* (S)-3-Hydroxybutanoyl-CoA <=> Acetoacetyl-CoA. (S)-3-Hydroxybutanoyl-CoA + NAD+ <=> Acetoacetyl-CoA + NADH + H+ (R01975, EC 1.1.1.35). Catalysed by 3-hydroxyacyl-CoA dehydrogenase / enoyl-CoA hydratase / 3-hydroxybutyryl-CoA epimerase: fadB.
* (S)-3-Hydroxybutanoyl-CoA <=> Acetoacetyl-CoA. (S)-3-Hydroxybutanoyl-CoA + NADP+ <=> Acetoacetyl-CoA + NADPH + H+ (R01976, EC 1.1.1.157). Catalysed by 3-hydroxybutyryl-CoA dehydrogenase: hbdA (RvVAT039_13610).
* (S)-3-Hydroxybutanoyl-CoA <=> (R)-3-Hydroxybutanoyl-CoA (R03276, EC 5.1.2.3). Catalysed by 3-hydroxyacyl-CoA dehydrogenase / enoyl-CoA hydratase / 3-hydroxybutyryl-CoA epimerase: fadB.
* (R)-3-Hydroxybutanoyl-CoA <=> Acetoacetyl-CoA. (R)-3-Hydroxybutanoyl-CoA + NADP+ <=> Acetoacetyl-CoA + NADPH + H+ (R01977, EC 1.1.1.36). Catalysed by acetoacetyl-CoA reductase: RvVAT039_16210.
* (R)-3-Hydroxybutanoyl-CoA <=> Poly-beta-hydroxybutyrate. n (R)-3-Hydroxybutanoyl-CoA <=> Poly-beta-hydroxybutyrate + n CoA (R04254, EC 2.3.1.304). Catalysed by poly[(R)-3-hydroxyalkanoate] polymerase subunit PhaC: phbC (RvVAT039_33110).
* Poly-beta-hydroxybutyrate <=> (R)-3-((R)-3-Hydroxybutanoyloxy)butanoate. Poly-beta-hydroxybutyrate + H2O <=> Poly[(R)-3-hydroxybutanoate]x + (R)-3-((R)-3-Hydroxybutanoyloxy)butanoate (R05118, EC 3.1.1.75). Catalysed by poly(3-hydroxybutyrate) depolymerase: RvVAT039_16800.
* 4-Hydroxybutanoic acid <=> Succinate semialdehyde. 4-Hydroxybutanoic acid + NAD+ <=> Succinate semialdehyde + NADH + H+ (R01644, EC 1.1.1.61). Catalysed by 4-hydroxybutyrate dehydrogenase: RvVAT039_42800.
* Maleic acid <=> Fumarate (R01087, EC 5.2.1.1). Catalysed by maleate isomerase: RvVAT039_pl00390.
* Succinyl-CoA <=> Succinate. Succinyl-CoA + Acetate <=> Acetyl-CoA + Succinate (R10343, EC 2.8.3.18). Catalysed by succinyl-CoA:acetate CoA-transferase: RvVAT039_20730.
* meso-2,3-Butanediol <=> (S)-Acetoin. meso-2,3-Butanediol + NAD+ <=> (S)-Acetoin + NADH + H+ (R10504, EC 1.1.1.-). Catalysed by (R,R)-butanediol dehydrogenase / meso-butanediol dehydrogenase / diacetyl reductase: RvVAT039_pl02170.

Name of this pathway: Butanoate metabolism - Agrobacterium vitis VAT03-9
KEGG pathway avv00650
Class: Metabolism > Carbohydrate metabolism
